Pathway: Arginine biosynthesis - Thiospirochaeta perfilievii
KEGG pathway sper00220
Organism: Thiospirochaeta perfilievii (Prokaryotes > Bacteria > Spirochaetota > Thiospirochaeta)
Derived from the reference map by orthology, which does not show that the pathway is active here.
Class: Metabolism > Amino acid metabolism

Ornithine biosynthesis, glutamate => ornithine (module M00028, complete in this genome):
1. L-Glutamate => N-Acetyl-L-glutamate. Acetyl-CoA + L-Glutamate <=> CoA + N-Acetyl-L-glutamate (R00259, EC 2.3.1.1). Catalysed by glutamate N-acetyltransferase / amino-acid N-acetyltransferase: EW093_09890; amino-acid N-acetyltransferase: argA (EW093_09785).
2. N-Acetyl-L-glutamate => N-Acetyl-L-glutamate 5-phosphate. ATP + N-Acetyl-L-glutamate <=> ADP + N-Acetyl-L-glutamate 5-phosphate (R02649, EC 2.7.2.8). Catalysed by acetylglutamate kinase: argB (EW093_05935).
3. N-Acetyl-L-glutamate 5-phosphate => N-Acetyl-L-glutamate 5-semialdehyde. N-Acetyl-L-glutamate 5-semialdehyde + Orthophosphate + NADP+ <=> N-Acetyl-L-glutamate 5-phosphate + NADPH + H+ (R03443, EC 1.2.1.38). Catalysed by N-acetyl-gamma-glutamyl-phosphate reductase: argC (EW093_05930).
4. N-Acetyl-L-glutamate 5-semialdehyde => N-Acetylornithine. N-Acetylornithine + 2-Oxoglutarate <=> N-Acetyl-L-glutamate 5-semialdehyde + L-Glutamate (R02283, EC 2.6.1.11). Catalysed by acetylornithine/N-succinyldiaminopimelate aminotransferase: EW093_05940.
5. N-Acetylornithine => L-Ornithine. N-Acetylornithine + H2O <=> Acetate + L-Ornithine (R00669, EC 3.5.1.16). Catalysed by acetylornithine deacetylase: EW093_01950. Alternatively: N-Acetylornithine + L-Glutamate <=> L-Ornithine + N-Acetyl-L-glutamate (R02282, EC 2.3.1.35). Catalysed by glutamate N-acetyltransferase / amino-acid N-acetyltransferase: EW093_09890.

Arginine biosynthesis, ornithine => arginine (module M00844, complete in this genome):
1. Carbamoyl phosphate + L-Ornithine => L-Citrulline. Carbamoyl phosphate + L-Ornithine <=> Orthophosphate + L-Citrulline (R01398, EC 2.1.3.3). Catalysed by ornithine carbamoyltransferase: argF (EW093_04940).
2. L-Citrulline + L-Aspartate => N-(L-Arginino)succinate. ATP + L-Citrulline + L-Aspartate <=> AMP + Diphosphate + N-(L-Arginino)succinate (R01954, EC 6.3.4.5). Catalysed by argininosuccinate synthase: EW093_05945.
3. N-(L-Arginino)succinate => L-Arginine + Fumarate. N-(L-Arginino)succinate <=> Fumarate + L-Arginine (R01086, EC 4.3.2.1). Catalysed by argininosuccinate lyase: argH (EW093_10600).

Ornithine-ammonia cycle (module M00978, partly present):
1. Ammonia => L-Glutamine. ATP + L-Glutamate + Ammonia <=> ADP + Orthophosphate + L-Glutamine (R00253, EC 6.3.1.2). Catalysed by glutamine synthetase: EW093_14320.
2. L-Glutamine => Carbamoyl phosphate. 2 ATP + L-Glutamine + HCO3- + H2O <=> 2 ADP + Orthophosphate + L-Glutamate + Carbamoyl phosphate (R00575, EC 6.3.5.5). Catalysed by carbamoyl-phosphate synthase large subunit: carB (EW093_00575); carbamoyl-phosphate synthase small subunit: carA (EW093_00580).
3. Carbamoyl phosphate => L-Citrulline. Reaction R01398 (argF), as in step 1 of module M00844.
4. L-Citrulline => N-(L-Arginino)succinate. Reaction R01954 (EW093_05945), as in step 2 of module M00844.
5. N-(L-Arginino)succinate => L-Arginine. Reaction R01086 (argH), as in step 3 of module M00844.
6. L-Arginine => CO2 + Ammonia. Reaction R13308. No gene is listed for this step.

Further reactions:
- N-Acetyl-L-citrulline => L-Citrulline. N-Acetyl-L-citrulline + H2O <=> Acetate + L-Citrulline (R09107, EC 3.5.1.16). Catalysed by acetylornithine deacetylase: EW093_01950.
- L-Arginine => L-Ornithine + Urea. L-Arginine + H2O <=> L-Ornithine + Urea (R00551, EC 3.5.3.1). Catalysed by arginase: rocF (EW093_09650).
- L-Glutamate <=> Ammonia. L-Glutamate + NAD+ + H2O <=> 2-Oxoglutarate + Ammonia + NADH + H+ (R00243, EC 1.4.1.3). Catalysed by glutamate dehydrogenase (NAD(P)+): EW093_12355.
- L-Glutamate <=> Ammonia. L-Glutamate + NADP+ + H2O <=> 2-Oxoglutarate + Ammonia + NADPH + H+ (R00248, EC 1.4.1.3, 1.4.1.4). Catalysed by glutamate dehydrogenase (NAD(P)+): EW093_12355; glutamate dehydrogenase (NADP+): EW093_11505.
- L-Arginine <=> L-Citrulline. L-Arginine + H2O <=> L-Citrulline + Ammonia (R00552, EC 3.5.3.6). Catalysed by arginine deiminase: EW093_01480.
- L-Glutamine => Ammonia. L-Glutamine + H2O <=> L-Glutamate + Ammonia (R00256, EC 6.3.5.5). Catalysed by carbamoyl-phosphate synthase large subunit: carB; carbamoyl-phosphate synthase small subunit: carA.
- 2-Oxoglutarate => L-Glutamate. L-Alanine + 2-Oxoglutarate <=> Pyruvate + L-Glutamate (R00258, EC 2.6.1.2). Catalysed by alanine-synthesizing transaminase: EW093_14995.
- 2-Oxoglutarate => L-Glutamate. L-Aspartate + 2-Oxoglutarate <=> Oxaloacetate + L-Glutamate (R00355, EC 2.6.1.1). Catalysed by aspartate aminotransferase: EW093_11825.

Modules complete in this genome:
- Ornithine biosynthesis, glutamate => ornithine (M00028)
- Arginine biosynthesis, ornithine => arginine (M00844)
